# Peptidoglycan biosynthesis - Salinivibrio costicola
KEGG pathway scot00550
Organism: Salinivibrio costicola (Prokaryotes > Bacteria > other Gammaproteobacteria > Salinivibrio)
The steps and any description are KEGG's general ones. This genome's genes are matched to them by orthology.
Class: Metabolism > Glycan biosynthesis and metabolism

Reactions
* UDP-N-acetyl-alpha-D-glucosamine => UDP-N-acetyl-3-(1-carboxyvinyl)-D-glucosamine. Phosphoenolpyruvate + UDP-N-acetyl-alpha-D-glucosamine <=> UDP-N-acetyl-3-(1-carboxyvinyl)-D-glucosamine + Orthophosphate (R00660, EC 2.5.1.7). Catalysed by UDP-N-acetylglucosamine 1-carboxyvinyltransferase: murA (HBA18_01805).
* UDP-N-acetyl-3-(1-carboxyvinyl)-D-glucosamine => UDP-N-acetylmuramate. UDP-N-acetylmuramate + NAD+ <=> UDP-N-acetyl-3-(1-carboxyvinyl)-D-glucosamine + NADH + H+ (R03191, EC 1.3.1.98). Catalysed by UDP-N-acetylmuramate dehydrogenase: murB (HBA18_12700).
* UDP-N-acetylmuramate => UDP-N-acetylmuramoyl-L-alanine. ATP + UDP-N-acetylmuramate + L-Alanine <=> ADP + Orthophosphate + UDP-N-acetylmuramoyl-L-alanine (R03193, EC 6.3.2.8). Catalysed by UDP-N-acetylmuramate--alanine ligase: murC (HBA18_02275).
* UDP-N-acetylmuramoyl-L-alanine => UDP-N-acetylmuramoyl-L-alanyl-D-glutamate. ATP + UDP-N-acetylmuramoyl-L-alanine + D-Glutamate <=> ADP + Orthophosphate + UDP-N-acetylmuramoyl-L-alanyl-D-glutamate (R02783, EC 6.3.2.9). Catalysed by UDP-N-acetylmuramoylalanine--D-glutamate ligase: murD (HBA18_02260).
* UDP-N-acetylmuramoyl-L-alanyl-gamma-D-glutamyl-L-lysine + D-Alanyl-D-alanine => UDPMurNAc(oyl-L-Ala-D-gamma-Glu-L-Lys-D-Ala-D-Ala). ATP + UDP-N-acetylmuramoyl-L-alanyl-gamma-D-glutamyl-L-lysine + D-Alanyl-D-alanine <=> ADP + Orthophosphate + UDPMurNAc(oyl-L-Ala-D-gamma-Glu-L-Lys-D-Ala-D-Ala) (R04573, EC 6.3.2.10). Catalysed by UDP-N-acetylmuramoyl-tripeptide--D-alanyl-D-alanine ligase: murF (HBA18_02250).
* UDPMurNAc(oyl-L-Ala-D-gamma-Glu-L-Lys-D-Ala-D-Ala) + di-trans,poly-cis-Undecaprenyl phosphate => MurAc(oyl-L-Ala-D-gamma-Glu-L-Lys-D-Ala-D-Ala)-diphospho-undecaprenol. UDPMurNAc(oyl-L-Ala-D-gamma-Glu-L-Lys-D-Ala-D-Ala) + di-trans,poly-cis-Undecaprenyl phosphate <=> UMP + MurAc(oyl-L-Ala-D-gamma-Glu-L-Lys-D-Ala-D-Ala)-diphospho-undecaprenol (R05629, EC 2.7.8.13). Catalysed by phospho-N-acetylmuramoyl-pentapeptide-transferase: mraY (HBA18_02255).
* MurAc(oyl-L-Ala-D-gamma-Glu-L-Lys-D-Ala-D-Ala)-diphospho-undecaprenol => Undecaprenyl-diphospho-N-acetylmuramoyl-(N-acetylglucosamine)-L-alanyl-gamma-D-glutamyl-L-lysyl-D-alanyl-D-alanine. MurAc(oyl-L-Ala-D-gamma-Glu-L-Lys-D-Ala-D-Ala)-diphospho-undecaprenol + UDP-N-acetyl-alpha-D-glucosamine <=> Undecaprenyl-diphospho-N-acetylmuramoyl-(N-acetylglucosamine)-L-alanyl-gamma-D-glutamyl-L-lysyl-D-alanyl-D-alanine + UDP (R05662, EC 2.4.1.227). Catalysed by UDP-N-acetylglucosamine--N-acetylmuramyl-(pentapeptide) pyrophosphoryl-undecaprenol N-acetylglucosamine transferase: murG (HBA18_02270).
* UDP-N-acetylmuramoyl-L-alanyl-D-glutamate => UDP-N-acetylmuramoyl-L-alanyl-gamma-D-glutamyl-meso-2,6-diaminopimelate. ATP + UDP-N-acetylmuramoyl-L-alanyl-D-glutamate + meso-2,6-Diaminoheptanedioate <=> ADP + Orthophosphate + UDP-N-acetylmuramoyl-L-alanyl-gamma-D-glutamyl-meso-2,6-diaminopimelate (R02788, EC 6.3.2.13). Catalysed by UDP-N-acetylmuramoyl-L-alanyl-D-glutamate--2,6-diaminopimelate ligase: murE (HBA18_02245).
* UDP-N-acetylmuramoyl-L-alanyl-gamma-D-glutamyl-meso-2,6-diaminopimelate + D-Alanyl-D-alanine => UDP-N-acetylmuramoyl-L-alanyl-D-glutamyl-6-carboxy-L-lysyl-D-alanyl-D-alanine. ATP + UDP-N-acetylmuramoyl-L-alanyl-gamma-D-glutamyl-meso-2,6-diaminopimelate + D-Alanyl-D-alanine <=> ADP + Orthophosphate + UDP-N-acetylmuramoyl-L-alanyl-D-glutamyl-6-carboxy-L-lysyl-D-alanyl-D-alanine (R04617, EC 6.3.2.10). Catalysed by UDP-N-acetylmuramoyl-tripeptide--D-alanyl-D-alanine ligase: murF.
* UDP-N-acetylmuramoyl-L-alanyl-D-glutamyl-6-carboxy-L-lysyl-D-alanyl-D-alanine + di-trans,poly-cis-Undecaprenyl phosphate => Undecaprenyl-diphospho-N-acetylmuramoyl-L-alanyl-D-glutamyl-meso-2,6-diaminopimeloyl-D-alanyl-D-alanine. UDP-N-acetylmuramoyl-L-alanyl-D-glutamyl-6-carboxy-L-lysyl-D-alanyl-D-alanine + di-trans,poly-cis-Undecaprenyl phosphate <=> UMP + Undecaprenyl-diphospho-N-acetylmuramoyl-L-alanyl-D-glutamyl-meso-2,6-diaminopimeloyl-D-alanyl-D-alanine (R05630, EC 2.7.8.13). Catalysed by phospho-N-acetylmuramoyl-pentapeptide-transferase: mraY.
* Undecaprenyl-diphospho-N-acetylmuramoyl-L-alanyl-D-glutamyl-meso-2,6-diaminopimeloyl-D-alanyl-D-alanine => Undecaprenyl-diphospho-N-acetylmuramoyl-(N-acetylglucosamine)-L-alanyl-D-glutamyl-meso-2,6-diaminopimeloyl-D-alanyl-D-alanine. Undecaprenyl-diphospho-N-acetylmuramoyl-L-alanyl-D-glutamyl-meso-2,6-diaminopimeloyl-D-alanyl-D-alanine + UDP-N-acetyl-alpha-D-glucosamine <=> Undecaprenyl-diphospho-N-acetylmuramoyl-(N-acetylglucosamine)-L-alanyl-D-glutamyl-meso-2,6-diaminopimeloyl-D-alanyl-D-alanine + UDP (R05032, EC 2.4.1.227). Catalysed by UDP-N-acetylglucosamine--N-acetylmuramyl-(pentapeptide) pyrophosphoryl-undecaprenol N-acetylglucosamine transferase: murG.
* UDP-N-acetyl-3-(1-carboxyvinyl)-D-glucosamine => UDP-N-acetylmuramate. UDP-N-acetylmuramate + NADP+ <=> UDP-N-acetyl-3-(1-carboxyvinyl)-D-glucosamine + NADPH + H+ (R03192, EC 1.3.1.98). Catalysed by UDP-N-acetylmuramate dehydrogenase: murB.
* D-Alanine <=> D-Alanyl-D-alanine. ATP + 2 D-Alanine <=> ADP + Orthophosphate + D-Alanyl-D-alanine (R01150, EC 6.3.2.4). Catalysed by D-alanine-D-alanine ligase: HBA18_14105.
* trans,trans-Farnesyl diphosphate => di-trans,poly-cis-Undecaprenyl diphosphate. trans,trans-Farnesyl diphosphate + 8 Isopentenyl diphosphate <=> di-trans,poly-cis-Undecaprenyl diphosphate + 8 Diphosphate (R06447, EC 2.5.1.31). Catalysed by undecaprenyl diphosphate synthase: HBA18_03445.
* di-trans,poly-cis-Undecaprenyl diphosphate => di-trans,poly-cis-Undecaprenyl phosphate. di-trans,poly-cis-Undecaprenyl diphosphate + H2O <=> di-trans,poly-cis-Undecaprenyl phosphate + Orthophosphate (R05627, EC 3.6.1.27). Catalysed by undecaprenyl-diphosphatase: HBA18_01670; undecaprenyl-diphosphatase: HBA18_11775.

Other genes on the map
* HBA18_01095: PBP1A family penicillin-binding protein [K05366; EC 2.4.99.28, 3.4.16.4]
* mrcB (HBA18_02495): penicillin-binding protein 1B [K05365; EC 2.4.99.28, 3.4.16.4]
* mrdA (HBA18_03870): penicillin-binding protein 2 [K05515; EC 3.4.16.4]
* HBA18_02240: peptidoglycan glycosyltransferase FtsI [K03587; EC 3.4.16.4]
* HBA18_03855: serine hydrolase [K07258; EC 3.4.16.4]
* dacB (HBA18_11200): D-alanyl-D-alanine carboxypeptidase/D-alanyl-D-alanine-endopeptidase [K07259; EC 3.4.16.4, 3.4.21.-]
